Organism: Setaria italica
Source: MapMan bin assignment (PLAZA 5.0)

Genes assigned to this bin (2):
- Seita.7G258800
- Seita.9G205000

MapMan bin: Cell cycle organisation > cytokinesis > phragmoplast microtubule organization > microtubule plus-end-tracking protein (EB1)
Identifier: 13.4.3.1
Parent bin: Cell cycle organisation > cytokinesis > phragmoplast microtubule organization
